# Redox homeostasis > thiol-based redox regulation > thioredoxin activities

Organism: Musa acuminata
Source: MapMan bin assignment (PLAZA 5.0)

Redox homeostasis > thiol-based redox regulation > thioredoxin activities > F-type thioredoxin (2):
Ma08_g01000, Ma11_g13840

Redox homeostasis > thiol-based redox regulation > thioredoxin activities > plastidial thioredoxin (CDSP32) (1):
Ma08_g14090

Redox homeostasis > thiol-based redox regulation > thioredoxin activities > H-type thioredoxin (13):
Ma02_g19350, Ma02_g19430, Ma04_g28960, Ma05_g28760, Ma05_g30240, Ma07_g02410, Ma07_g12050, Ma07_g17380, Ma07_g23470, Ma08_g01570, Ma09_g10580, Ma09_g17150, Ma09_g30730

Redox homeostasis > thiol-based redox regulation > thioredoxin activities > O-type thioredoxin (2):
Ma08_g06760 Ma03_g24880

Redox homeostasis > thiol-based redox regulation > thioredoxin activities > X-type thioredoxin (1):
Ma02_g05750

Redox homeostasis > thiol-based redox regulation > thioredoxin activities > atypical thioredoxin (ACHT) (8):
Ma10_g18680, Ma05_g07370, Ma06_g33950, Ma10_g25700, Ma09_g04910, Ma08_g05430, Ma01_g07940, Ma08_g22250

Redox homeostasis > thiol-based redox regulation > thioredoxin activities > Y-type thioredoxin (2):
Ma01_g06770, Ma06_g27510

Redox homeostasis > thiol-based redox regulation > thioredoxin activities > Z-type thioredoxin (1):
Ma08_g27780

Redox homeostasis > thiol-based redox regulation > thioredoxin activities > nucleoredoxin (5):
Ma09_g11210, Ma03_g10000, Ma02_g16820, Ma06_g04080, Ma02_g16810

Redox homeostasis > thiol-based redox regulation > thioredoxin activities > plastidial thioredoxin (WCRKC) (3):
Ma08_g23480 Ma10_g29540 Ma03_g13650

Identifier: 10.4.3
Parent bin: Redox homeostasis > thiol-based redox regulation
Child terms with annotated genes: Redox homeostasis > thiol-based redox regulation > thioredoxin activities > F-type thioredoxin (2); Redox homeostasis > thiol-based redox regulation > thioredoxin activities > plastidial thioredoxin (CDSP32) (1); Redox homeostasis > thiol-based redox regulation > thioredoxin activities > H-type thioredoxin (13); Redox homeostasis > thiol-based redox regulation > thioredoxin activities > O-type thioredoxin (2); Redox homeostasis > thiol-based redox regulation > thioredoxin activities > X-type thioredoxin (1); Redox homeostasis > thiol-based redox regulation > thioredoxin activities > atypical thioredoxin (ACHT) (8); Redox homeostasis > thiol-based redox regulation > thioredoxin activities > Y-type thioredoxin (2); Redox homeostasis > thiol-based redox regulation > thioredoxin activities > Z-type thioredoxin (1); Redox homeostasis > thiol-based redox regulation > thioredoxin activities > nucleoredoxin (5); Redox homeostasis > thiol-based redox regulation > thioredoxin activities > plastidial thioredoxin (WCRKC) (3)
